O-Antigen repeat unit biosynthesis - Rippkaea orientalis PCC 8801
KEGG pathway cyp00542
Organism: Rippkaea orientalis PCC 8801 (Prokaryotes > Bacteria > Cyanobacteriota > Rippkaea)
Projected from a reference pathway through KEGG orthologs, so not all of it need apply to this organism.
Class: Metabolism > Glycan biosynthesis and metabolism

[Genes]
  PCC8801_0077: glycosyl transferase family 4 [K02851; EC 2.7.8.33, 2.7.8.35]
